Pathway: One carbon pool by folate - Pedobacter heparinus
KEGG pathway phe00670
Organism: Pedobacter heparinus (Prokaryotes > Bacteria > Bacteroidota > Pedobacter)
Projected from a reference pathway through KEGG orthologs, so not all of it need apply to this organism.
Class: Metabolism > Metabolism of cofactors and vitamins

## C1-unit interconversion, prokaryotes (module M00140, partly present)
(1) Tetrahydrofolate <=> 5,10-Methylenetetrahydrofolate. 5,10-Methylenetetrahydrofolate + Glycine + H2O <=> Tetrahydrofolate + L-Serine (R00945, EC 2.1.2.1). Catalysed by glycine hydroxymethyltransferase: Phep_3859.
(2) 5,10-Methylenetetrahydrofolate <=> 5,10-Methenyltetrahydrofolate. 5,10-Methylenetetrahydrofolate + NADP+ <=> 5,10-Methenyltetrahydrofolate + NADPH (R01220, EC 1.5.1.5). Catalysed by methylenetetrahydrofolate dehydrogenase (NADP+) / methenyltetrahydrofolate cyclohydrolase: Phep_2069.
(3) 5,10-Methenyltetrahydrofolate <=> 10-Formyltetrahydrofolate. 5,10-Methenyltetrahydrofolate + H2O <=> 10-Formyltetrahydrofolate + H+ (R01655, EC 3.5.4.9). Catalysed by methylenetetrahydrofolate dehydrogenase (NADP+) / methenyltetrahydrofolate cyclohydrolase: Phep_2069.
(4) 10-Formyltetrahydrofolate <=> Tetrahydrofolate. Reaction R00943. No gene is listed for this step.

## Further reactions
* 5-Methyltetrahydrofolate <=> Tetrahydrofolate. 5-Methyltetrahydrofolate + L-Homocysteine <=> Tetrahydrofolate + L-Methionine (R00946, EC 2.1.1.13). Catalysed by 5-methyltetrahydrofolate--homocysteine methyltransferase: Phep_3799.
* Tetrahydrofolate <=> 5,10-Methylenetetrahydrofolate. [Protein]-S8-aminomethyldihydrolipoyllysine + Tetrahydrofolate <=> Dihydrolipoylprotein + 5,10-Methylenetetrahydrofolate + Ammonia (R04125, EC 2.1.2.10). Catalysed by glycine cleavage system T protein (aminomethyltransferase): Phep_0406.
* 5,10-Methylenetetrahydrofolate <=> Dihydrofolate. dUMP + 5,10-Methylenetetrahydrofolate <=> Dihydrofolate + dTMP (R02101, EC 2.1.1.45). Catalysed by thymidylate synthase: Phep_1422.
* Dihydrofolate <=> Tetrahydrofolate. Tetrahydrofolate + NAD+ <=> Dihydrofolate + NADH + H+ (R00936, EC 1.5.1.3). Catalysed by dihydrofolate reductase: Phep_1421.
* Dihydrofolate <=> Tetrahydrofolate. Tetrahydrofolate + NADP+ <=> Dihydrofolate + NADPH + H+ (R00939, EC 1.5.1.3). Catalysed by dihydrofolate reductase: Phep_1421.
* 5,10-Methylenetetrahydrofolate => 5-Methyltetrahydrofolate. 5-Methyltetrahydrofolate + NAD+ <=> 5,10-Methylenetetrahydrofolate + NADH + H+ (R07168, EC 1.5.1.54). Catalysed by methylenetetrahydrofolate reductase (NADH): Phep_3800.
* 5,10-Methenyltetrahydrofolate => Folinic acid. Folinic acid <=> 5,10-Methenyltetrahydrofolate + H2O (R02300, EC 2.1.2.10). Catalysed by glycine cleavage system T protein (aminomethyltransferase): Phep_0406.
* Folinic acid => 5,10-Methenyltetrahydrofolate. ATP + Folinic acid + H+ <=> ADP + Orthophosphate + 5,10-Methenyltetrahydrofolate (R02301, EC 6.3.3.2). Catalysed by 5-formyltetrahydrofolate cyclo-ligase: Phep_4275.
* 5,10-Methenyltetrahydrofolate => Tetrahydrofolate. 5'-Phosphoribosylglycinamide + 5,10-Methenyltetrahydrofolate + H2O <=> 5'-Phosphoribosyl-N-formylglycinamide + Tetrahydrofolate (R04326, EC 2.1.2.2). Catalysed by phosphoribosylglycinamide formyltransferase 1: Phep_0810.
* 10-Formyltetrahydrofolate => Tetrahydrofolate. 10-Formyltetrahydrofolate + H2O <=> Formate + Tetrahydrofolate (R00944, EC 3.5.1.10). Catalysed by formyltetrahydrofolate deformylase: Phep_3999.
* 10-Formyltetrahydrofolate => Tetrahydrofolate. L-Methionyl-tRNA + 10-Formyltetrahydrofolate <=> Tetrahydrofolate + N-Formylmethionyl-tRNA (R03940, EC 2.1.2.9). Catalysed by methionyl-tRNA formyltransferase: Phep_1221.
* 10-Formyltetrahydrofolate <=> Tetrahydrofolate. 10-Formyltetrahydrofolate + 5'-Phosphoribosylglycinamide <=> Tetrahydrofolate + 5'-Phosphoribosyl-N-formylglycinamide (R04325, EC 2.1.2.2). Catalysed by phosphoribosylglycinamide formyltransferase 1: Phep_0810.
* 10-Formyltetrahydrofolate <=> Tetrahydrofolate. 10-Formyltetrahydrofolate + 1-(5'-Phosphoribosyl)-5-amino-4-imidazolecarboxamide <=> Tetrahydrofolate + 1-(5'-Phosphoribosyl)-5-formamido-4-imidazolecarboxamide (R04560, EC 2.1.2.3). Catalysed by phosphoribosylaminoimidazolecarboxamide formyltransferase / IMP cyclohydrolase: Phep_0809.
* Folate => Tetrahydrofolate. Tetrahydrofolate + 2 NAD+ <=> Folate + 2 NADH + 2 H+ (R00937, EC 1.5.1.3). Catalysed by dihydrofolate reductase: Phep_1421.
* Folate => Tetrahydrofolate. Tetrahydrofolate + 2 NADP+ <=> Folate + 2 NADPH + 2 H+ (R00940, EC 1.5.1.3). Catalysed by dihydrofolate reductase: Phep_1421.
* Folate <=> Dihydrofolate. Dihydrofolate + NAD+ <=> Folate + NADH + H+ (R02235, EC 1.5.1.3). Catalysed by dihydrofolate reductase: Phep_1421.
* Folate <=> Dihydrofolate. Dihydrofolate + NADP+ <=> Folate + NADPH + H+ (R02236, EC 1.5.1.3). Catalysed by dihydrofolate reductase: Phep_1421.

## Modules complete in this genome
* Methionine degradation (M00035)
* Cysteine biosynthesis, homocysteine + serine => cysteine (M00338)
* Glycine cleavage system (M00621)
